Oxidative Phosphorylation in Haloplasma contractile SSD 17B
Subsystem of EMBL GEMs Haloplasma contractile SSD 17B, a genome-scale metabolic model of Haloplasma contractile SSD 17B. It holds 3 reactions and 7 genes.
The model file names no subsystems; reactions are grouped by the subsystem or pathway that their identifiers have in BiGG, VMH, KEGG or MetaCyc, so a group may be only a fragment of its pathway.

1. Calcium transport via ABC system (CA2abc), EC 3.6.3.8
   ATP [cytosol] + H2O [cytosol] + Calcium [extracellular space] => ADP [cytosol] + Calcium [cytosol] + H+ [cytosol] + Phosphate [cytosol]
   Genes: WP_008826912.1

2. NADH dehydrogenase (demethylmenaquinone-8 & 3 protons) (periplasm) (NADH18pp), EC 1.6.5.3
   2-Demethylmenaquinone 8 [cytosol] + 4 H+ [cytosol] + NADH [cytosol] => 2-Demethylmenaquinol 8 [cytosol] + NAD+ [cytosol] + 3 H+ [periplasm]

3. Thioredoxin reductase (NADPH) (TRDR), EC 1.8.1.9
   H+ + NADPH + Oxidized thioredoxin => NADP+ + Reduced thioredoxin  (cytosol)
   Genes: WP_008825171.1 or WP_008826273.1 or WP_008826519.1 or WP_008826779.1 or WP_008826811.1 or WP_008827022.1

Genes: WP_008826912.1, WP_008825171.1, WP_008826273.1, WP_008826519.1, WP_008826779.1, WP_008826811.1, WP_008827022.1